D-ribose degradation in Babjeviella inositovora NRRL Y-12698

Class: Carbohydrate metabolism. Proteins placed by automatic annotation (unreviewed entries).

Sub-pathway: D-ribose 5-phosphate from beta-D-ribopyranose
Step 2 of 2: ribokinase (EC 2.7.1.15). Genes: RBK1 (BABINDRAFT_33127, A0A1E3QY19)
  D-ribose + ATP = D-ribose 5-phosphate + ADP + H(+) [RHEA:13697]
